D-alanine biosynthesis in Streptococcus canis

Class: Amino-acid biosynthesis. Proteins placed by automatic annotation (unreviewed entries).

Sub-pathway: D-alanine from L-alanine
Step 1 of 1: alanine racemase (EC 5.1.1.1). Genes: alr (FMV2238Y02_09520, A0A3P5XPX8)
  L-alanine = D-alanine [RHEA:20249]
